MapMan bin: Redox homeostasis > controlled reactive oxygen generation
Species: Cucumis sativus
Database: MapMan bin assignment (MapMan store resource 536)
Identifier: 10.1
Parent bin: Redox homeostasis
Child terms with annotated genes: Redox homeostasis > controlled reactive oxygen generation > NADPH-oxidase (Rboh) (9); Redox homeostasis > controlled reactive oxygen generation > xanthine dehydrogenase (1)

Redox homeostasis > controlled reactive oxygen generation > NADPH-oxidase (Rboh) (9):
csav3_1g002910, csav3_1g033750, csav3_1g038860, csav3_3g043480, csav3_4g006160, csav3_5g002350, csav3_5g027600, csav3_6g021970, csav3_6g021980

Redox homeostasis > controlled reactive oxygen generation > xanthine dehydrogenase (1):
csav3_1g042760
